1-deoxy-D-xylulose 5-phosphate biosynthesis in Methylorubrum salsuginis

Class: Metabolic intermediate biosynthesis. Proteins placed by automatic annotation (unreviewed entries).

Other members. Genes: SAMN04488125_1261 (A0A1I4KU41), SAMN04488125_14110 (A0A1I4MNM7)
